Organism: Streptomyces luteoverticillatus. Proteins placed by automatic annotation (unreviewed entries).

Sub-pathway: isopentenyl diphosphate from 1-deoxy-D-xylulose 5-phosphate
Step 1 of 6: 1-deoxy-D-xylulose-5-phosphate reductoisomerase (EC 1.1.1.267). Genes: dxr (EKH77_23745, A0A3Q9FX23)
  2-C-methyl-D-erythritol 4-phosphate + NADP(+) = 1-deoxy-D-xylulose 5-phosphate + NADPH + H(+) [RHEA:13717]
Step 2 of 6: 2-C-methyl-D-erythritol 4-phosphate cytidylyltransferase (EC 2.7.7.60). Genes: ispD (EKH77_18595, A0A3Q9FXY6)
  2-C-methyl-D-erythritol 4-phosphate + CTP + H(+) = 4-CDP-2-C-methyl-D-erythritol + diphosphate [RHEA:13429]
Step 3 of 6: 4-(cytidine 5'-diphospho)-2-C-methyl-D-erythritol kinase (EC 2.7.1.148). Genes: ispE (EKH77_12855, A0A3Q9FTW9)
  4-CDP-2-C-methyl-D-erythritol + ATP = 4-CDP-2-C-methyl-D-erythritol 2-phosphate + ADP + H(+) [RHEA:18437]
Step 4 of 6: 2-C-methyl-D-erythritol 2,4-cyclodiphosphate synthase (EC 4.6.1.12). Genes: ispF (EKH77_18600, A0A3S9PKV9)
  4-CDP-2-C-methyl-D-erythritol 2-phosphate = 2-C-methyl-D-erythritol 2,4-cyclic diphosphate + CMP [RHEA:23864]
Step 5 of 6: (E)-4-hydroxy-3-methylbut-2-enyl-diphosphate synthase (flavodoxin) (EC 1.17.7.3). Genes: ispG (EKH77_23755, A0A3Q9G2B3), ispG (EKH77_26640, A0A3Q9G303)
  (2E)-4-hydroxy-3-methylbut-2-enyl diphosphate + oxidized [flavodoxin] + H2O + 2 H(+) = 2-C-methyl-D-erythritol 2,4-cyclic diphosphate + reduced [flavodoxin] [RHEA:43604]
Step 6 of 6: 4-hydroxy-3-methylbut-2-enyl diphosphate reductase (EC 1.17.7.4). Genes: ispH (EKH77_20655, A0A3S9PLU1)
  isopentenyl diphosphate + 2 oxidized [2Fe-2S]-[ferredoxin] + H2O = (2E)-4-hydroxy-3-methylbut-2-enyl diphosphate + 2 reduced [2Fe-2S]-[ferredoxin] + 2 H(+) [RHEA:24488]
  dimethylallyl diphosphate + 2 oxidized [2Fe-2S]-[ferredoxin] + H2O = (2E)-4-hydroxy-3-methylbut-2-enyl diphosphate + 2 reduced [2Fe-2S]-[ferredoxin] + 2 H(+) [RHEA:24825]

Pathway: isopentenyl diphosphate biosynthesis via DXP pathway (isoprenoid biosynthesis) in Streptomyces luteoverticillatus.
